One subsystem of 293424.4 (emmamglass/bacterialvaginosis_interactions), a genome-scale metabolic model of uncultured Gardnerella sp.: 5 reactions and 7 genes.
The model file names no subsystems; reactions are grouped by the subsystem or pathway that their identifiers have in BiGG, VMH, KEGG or MetaCyc, so a group may be only a fragment of its pathway.
Gene identifiers with a prefix, such as ctc:CTC_01943, appear to be sequence matches in KEGG and can belong to other species.

- Phosphatidylglycerol + Diglucosyl-diacylglycerol ⇌ Glycerophosphoglycoglycerolipid + 1,2-Diacyl-sn-glycerol in the cytosol. Phosphatidylglycerol:Membrane-Derived-Oligosaccharide-D-Glucose Glycerophosphotransferase (EC 2.7.8.20), encoded by ctc:CTC_01943.
- 1,2-Diacyl-sn-glycerol + UDP-glucose ⇌ Glcbeta1->3acyl2Gro + UDP in the cytosol. UDPglucose:1,2-diacylglycerol 3-D-glucosyltransferase (EC 2.4.1.157, 2.4.1.336), encoded by gvg:HMPREF0421_20434.
- ATP + 1,2-Diacyl-sn-glycerol ⇌ 1,2-diacyl-sn-glycerol 3-phosphate + ADP + H+ in the cytosol. ATP:1,2-diacylglycerol 3-phosphotransferase (EC 2.7.1.107), encoded by apr:Apre_0330 or bado:BBMN23_0398.
- Glycerol-3-phosphate + H2O → Glycerol + Phosphate in the cytosol. Sn-Glycerol-3-Phosphate Phosphohydrolase (EC 3.1.3.21), encoded by gva:HMPREF0424_0678 or gom:D7316_01316.
- H2O + NAD + D-Glyceraldehyde → Glycerate + NADH + 2 H+ in the cytosol. D-Glyceraldehyde:Nad+ Oxidoreductase (EC 1.2.1.3), encoded by cbac:JI75_06690.

Subsystem: Glycerolipid metabolism